Pathway: Pyruvate metabolism - Sphingomonas glaciei
KEGG pathway sglc00620
Organism: Sphingomonas glaciei (Prokaryotes > Bacteria > Alphaproteobacteria > Sphingomonas)
Genes are placed on KEGG's reference pathway by orthology. The organism may not use every step.
Class: Metabolism > Carbohydrate metabolism

Pyruvate oxidation, pyruvate => acetyl-CoA (module M00307, complete in this genome):
Step 1: Pyruvate + Thiamin diphosphate => 2-(alpha-Hydroxyethyl)thiamine diphosphate. Pyruvate + Thiamin diphosphate <=> 2-(alpha-Hydroxyethyl)thiamine diphosphate + CO2 (R00014, EC 1.2.4.1). Catalysed by pyruvate dehydrogenase E1 component subunit alpha: pdhA (M1K48_04135); pyruvate dehydrogenase E1 component subunit beta: M1K48_04130; pyruvate dehydrogenase E1 component: M1K48_05790.
Step 2: 2-(alpha-Hydroxyethyl)thiamine diphosphate + Enzyme N6-(lipoyl)lysine <=> [Dihydrolipoyllysine-residue acetyltransferase] S-acetyldihydrolipoyllysine + Thiamin diphosphate (R03270, EC 1.2.4.1). Catalysed by pyruvate dehydrogenase E1 component subunit alpha: pdhA; pyruvate dehydrogenase E1 component subunit beta: M1K48_04130; pyruvate dehydrogenase E1 component: M1K48_05790.
Step 3: [Dihydrolipoyllysine-residue acetyltransferase] S-acetyldihydrolipoyllysine <=> Acetyl-CoA + Enzyme N6-(dihydrolipoyl)lysine. Acetyl-CoA + Enzyme N6-(dihydrolipoyl)lysine <=> CoA + [Dihydrolipoyllysine-residue acetyltransferase] S-acetyldihydrolipoyllysine (R02569, EC 2.3.1.12). Catalysed by pyruvate dehydrogenase E2 component (dihydrolipoyllysine-residue acetyltransferase): M1K48_13425.
- Alternative to steps 1-3: Pyruvate => Acetyl-CoA. Pyruvate + CoA + NAD+ <=> Acetyl-CoA + CO2 + NADH + H+ (R00209, EC 1.2.1.104). Catalysed by pyruvate dehydrogenase E1 component subunit alpha: pdhA; pyruvate dehydrogenase E1 component subunit beta: M1K48_04130; pyruvate dehydrogenase E1 component: M1K48_05790; dihydrolipoyl dehydrogenase: lpdA (M1K48_12915), lpdA (M1K48_13435); pyruvate dehydrogenase E2 component (dihydrolipoyllysine-residue acetyltransferase): M1K48_13425. Alternatively: 2 Reduced ferredoxin + Acetyl-CoA + CO2 + 2 H+ <=> 2 Oxidized ferredoxin + Pyruvate + CoA (R01196, EC 1.2.7.11). Catalysed by 2-oxoglutarate/2-oxoacid ferredoxin oxidoreductase subunit alpha: M1K48_05030; 2-oxoglutarate/2-oxoacid ferredoxin oxidoreductase subunit beta: M1K48_05025.
Step 4: Enzyme N6-(dihydrolipoyl)lysine <=> Enzyme N6-(lipoyl)lysine. Enzyme N6-(dihydrolipoyl)lysine + NAD+ <=> Enzyme N6-(lipoyl)lysine + NADH + H+ (R07618, EC 1.8.1.4). Catalysed by dihydrolipoyl dehydrogenase: lpdA.

Further reactions:
- (S)-Malate <=> Pyruvate + CO2. (S)-Malate + NADP+ <=> Pyruvate + CO2 + NADPH + H+ (R00216, EC 1.1.1.40). Catalysed by malate dehydrogenase (oxaloacetate-decarboxylating)(NADP+): M1K48_10625.
- Oxaloacetate <=> (S)-Malate. (S)-Malate + NAD+ <=> Oxaloacetate + NADH + H+ (R00342, EC 1.1.1.37). Catalysed by malate dehydrogenase: mdh (M1K48_12885).
- Phosphoenolpyruvate => Pyruvate. ATP + Pyruvate <=> ADP + Phosphoenolpyruvate (R00200, EC 2.7.1.40). Catalysed by pyruvate kinase: pyk (M1K48_08485).
- Acetate <=> Acetyl-CoA. ATP + Acetate + CoA <=> ADP + Acetyl-CoA + Orthophosphate (R00229, EC 6.2.1.13). Catalysed by acetate---CoA ligase (ADP-forming): M1K48_07775.
- Acetate <=> Acetyl adenylate. ATP + Acetate <=> Diphosphate + Acetyl adenylate (R00316, EC 6.2.1.1). Catalysed by acetyl-CoA synthetase: acs (M1K48_05810).
- Acetyl adenylate <=> Acetyl-CoA. Acetyl adenylate + CoA <=> AMP + Acetyl-CoA (R00236, EC 6.2.1.1). Catalysed by acetyl-CoA synthetase: acs.
- Acetyl-CoA => Acetoacetyl-CoA. 2 Acetyl-CoA <=> CoA + Acetoacetyl-CoA (R00238, EC 2.3.1.9). Catalysed by acetyl-CoA C-acetyltransferase: M1K48_06185.
- Acetyl-CoA => (S)-Malate. (S)-Malate + CoA <=> Acetyl-CoA + H2O + Glyoxylate (R00472, EC 2.3.3.9). Catalysed by malate synthase: M1K48_10340.
- Acetyl-CoA => Malonyl-CoA. ATP + Acetyl-CoA + HCO3- <=> ADP + Orthophosphate + Malonyl-CoA (R00742, EC 6.4.1.2). Catalysed by acetyl-CoA carboxylase, biotin carboxylase subunit: accC (M1K48_13330); acetyl-CoA carboxylase carboxyl transferase subunit alpha: M1K48_01120; acetyl-CoA carboxylase carboxyl transferase subunit beta: accD (M1K48_06405); acetyl-CoA carboxylase biotin carboxyl carrier protein: accB (M1K48_13335).
- Acetyl-CoA => alpha-Isopropylmalate. alpha-Isopropylmalate + CoA <=> Acetyl-CoA + 3-Methyl-2-oxobutanoic acid + H2O (R01213, EC 2.3.3.13). Catalysed by 2-isopropylmalate synthase: M1K48_01500.
- (R)-Lactate => Pyruvate. (R)-Lactate + 2 Ferricytochrome c <=> Pyruvate + 2 Ferrocytochrome c + 2 H+ (R00197, EC 1.1.2.4). Catalysed by D-lactate dehydrogenase (cytochrome): M1K48_00235.
- Oxaloacetate <=> Phosphoenolpyruvate. ATP + Oxaloacetate <=> ADP + Phosphoenolpyruvate + CO2 (R00341, EC 4.1.1.49). Catalysed by phosphoenolpyruvate carboxykinase (ATP): M1K48_04950.
- Phosphoenolpyruvate => Pyruvate. Nucleoside triphosphate + Pyruvate <=> NDP + Phosphoenolpyruvate (R02320, EC 2.7.1.40). Catalysed by pyruvate kinase: pyk.
- (S)-Malate <=> Fumarate. (S)-Malate <=> Fumarate + H2O (R01082, EC 4.2.1.2). Catalysed by fumarate hydratase, class II: fumC (M1K48_09205).
- Ethanol <=> Acetaldehyde. Ethanol + NADP+ <=> Acetaldehyde + NADPH + H+ (R00746, EC 1.1.1.2). Catalysed by alcohol dehydrogenase (NADP+): M1K48_00440, M1K48_05805.
- Ethanol <=> Acetaldehyde. Ethanol + NAD+ <=> Acetaldehyde + NADH + H+ (R00754, EC 1.1.1.1). Catalysed by S-(hydroxymethyl)glutathione dehydrogenase / alcohol dehydrogenase: M1K48_08415.
- (R)-S-Lactoylglutathione => (R)-Lactate. (R)-S-Lactoylglutathione + H2O <=> Glutathione + (R)-Lactate (R01736, EC 3.1.2.6). Catalysed by hydroxyacylglutathione hydrolase: M1K48_08650, gloB (M1K48_11300).
- (R)-S-Lactoylglutathione <=> Methylglyoxal. (R)-S-Lactoylglutathione <=> Glutathione + Methylglyoxal (R02530, EC 4.4.1.5). Catalysed by lactoylglutathione lyase: M1K48_11295.

Other genes on the map:
- M1K48_12165: alpha-hydroxy-acid oxidizing protein [K29125; EC 1.1.5.15]

Modules complete in this genome:
- Pyruvate oxidation, pyruvate => acetyl-CoA (M00307)
